A KEGG organism pathway
Organism: Borreliella valaisiana (Prokaryotes > Bacteria > Spirochaetota > Borreliella)
Derived from the reference map by orthology, which does not show that the pathway is active here.

Interactions and regulation (reference wiring, genes placed by orthology)
  Key: -> activation, -| inhibition, => induced expression, =| repressed expression, --- binding, -+- dissociation, ..> indirect effect, -/- lost interaction, ... state change.
  P613_00705 [acrA] --- P613_00700 [acrB]
  the complex of P613_00705 [acrA] + P613_00700 [acrB] --- P613_00710 [tolC]

Genes
  P613_03190: N-acetylmuramoyl-L-alanine amidase [K01448; EC 3.5.1.28]
  P613_03405: N-acetylmuramoyl-L-alanine amidase [K01448; EC 3.5.1.28]
  P613_00705: membrane protein [K03585]
  P613_00700: acriflavin resistance protein [K18138]
  P613_00710: transporter [K12340]

Name of this pathway: Cationic antimicrobial peptide (CAMP) resistance - Borreliella valaisiana
KEGG pathway bvt01503
Class: Human Diseases > Drug resistance: antimicrobial
